Tartrate degradation in Bradyrhizobium ivorense

Class: Carbohydrate acid metabolism. Proteins placed by automatic annotation (unreviewed entries).

Sub-pathway: 2-hydroxy-3-oxosuccinate from L-tartrate
Step 1 of 1: tartrate dehydrogenase (EC 1.1.1.93); D-malate dehydrogenase (decarboxylating) (EC 1.1.1.83); tartrate decarboxylase (EC 4.1.1.73). Genes: CI1B_35480 (A0A508TBS2)
  tartrate + NAD(+) = 2-hydroxy-3-oxosuccinate + NADH + H(+) [RHEA:18853]
  (2R,3S)-tartrate + NAD(+) = 2-hydroxy-3-oxosuccinate + NADH + H(+) [RHEA:16457]
  (R)-malate + NAD(+) = pyruvate + CO2 + NADH [RHEA:18365]
  (2R,3R)-tartrate + NAD(+) = 2-hydroxy-3-oxosuccinate + NADH + H(+) [RHEA:15209]
  (2R,3R)-tartrate + H(+) = (R)-glycerate + CO2 [RHEA:13317]
